Organism: Schistosoma mattheei. Proteins placed by automatic annotation (unreviewed entries).

Sub-pathway: alpha-D-mannose 1-phosphate from D-fructose 6-phosphate
Step 2 of 2: phosphomannomutase (EC 5.4.2.8). Genes: SMTD_LOCUS6913 (A0A183NXS7)
  alpha-D-mannose 1-phosphate = D-mannose 6-phosphate [RHEA:11140]

Not placed at a step:
Other members. Genes: SMTD_LOCUS3878 (A0A183NP43), SMTD_LOCUS5425 (A0A183NTI9)

Pathway: GDP-alpha-D-mannose biosynthesis (nucleotide-sugar biosynthesis) in Schistosoma mattheei.
